DNA replication in Rhizoctonia solani 123E

Class: Genetic information processing. Proteins placed by automatic annotation (unreviewed entries).

Member: ribonucleoside-diphosphate reductase (EC 1.17.4.1). Genes: V565_063000 (A0A074S1F6)
  a 2'-deoxyribonucleoside 5'-diphosphate + [thioredoxin]-disulfide + H2O = a ribonucleoside 5'-diphosphate + [thioredoxin]-dithiol [RHEA:23252]
